Pathway: Acarbose and validamycin biosynthesis - Thermococcus celer
KEGG pathway tce00525
Organism: Thermococcus celer (Prokaryotes > Archaea > Methanobacteriota > Thermococcus)
The steps and any description are KEGG's general ones. This genome's genes are matched to them by orthology.
Only part of this genome's gene assignments is listed here.
Class: Metabolism > Biosynthesis of other secondary metabolites

[Reactions]
  D-Glucose 1-phosphate => dTDP-glucose. dTTP + D-Glucose 1-phosphate <=> Diphosphate + dTDP-glucose (R02328, EC 2.7.7.24). Catalysed by glucose-1-phosphate thymidylyltransferase: A3L02_01690, A3L02_01745; UDP-N-acetylglucosamine diphosphorylase / glucose-1-phosphate thymidylyltransferase / UDP-N-acetylgalactosamine diphosphorylase / glucosamine-1-phosphate N-acetyltransferase / galactosamine-1-phosphate N-acetyltransferase: A3L02_09590.
  dTDP-glucose => dTDP-4-oxo-6-deoxy-D-glucose. dTDP-glucose <=> dTDP-4-oxo-6-deoxy-D-glucose + H2O (R06513, EC 4.2.1.46). Catalysed by dTDP-glucose 4,6-dehydratase: A3L02_01750.
